Fatty acid biosynthesis in Candidimonas nitroreducens

Class: Lipid metabolism. Proteins placed by automatic annotation (unreviewed entries).

Member: enoyl-[acyl-carrier-protein] reductase (NADH) (EC 1.3.1.9). Genes: CEY11_15010 (A0A225MH94)
  a 2,3-saturated acyl-[ACP] + NAD(+) = a (2E)-enoyl-[ACP] + NADH + H(+) [RHEA:10240]
Member: beta-ketoacyl-[acyl-carrier-protein] synthase III (EC 2.3.1.180). Genes: fabH (CEY11_24270, A0A225LW65)
  malonyl-[ACP] + acetyl-CoA + H(+) = 3-oxobutanoyl-[ACP] + CO2 + CoA [RHEA:12080]
Member: 3-oxoacyl-[acyl-carrier-protein] reductase (EC 1.1.1.100). Genes: fabG (CEY11_24280, A0A225M3P7), CEY11_02530 (A0A225MX71)
  a (3R)-hydroxyacyl-[ACP] + NADP(+) = a 3-oxoacyl-[ACP] + NADPH + H(+) [RHEA:17397]
Member: beta-ketoacyl-[acyl-carrier-protein] synthase I (EC 2.3.1.41); beta-ketoacyl-[acyl-carrier-protein] synthase II (EC 2.3.1.179). Genes: fabF (CEY11_24290, A0A225LX07)
  a fatty acyl-[ACP] + malonyl-[ACP] + H(+) = a 3-oxoacyl-[ACP] + holo-[ACP] + CO2 [RHEA:22836]
  (9Z)-hexadecenoyl-[ACP] + malonyl-[ACP] + H(+) = 3-oxo-(11Z)-octadecenoyl-[ACP] + holo-[ACP] + CO2 [RHEA:55040]
Other members. Genes: acpP (CEY11_24285, A0A225M057), accB (CEY11_14565, A0A225MAG7)
